Pathway: Galactose metabolism - Companilactobacillus farciminis
KEGG pathway lfm00052
Organism: Companilactobacillus farciminis (Prokaryotes > Bacteria > Bacilli > Companilactobacillus)
Projected from a reference pathway through KEGG orthologs, so not all of it need apply to this organism.
Class: Metabolism > Carbohydrate metabolism

Galactose degradation, Leloir pathway, galactose => alpha-D-glucose-1P (module M00632, complete in this genome)
(1) D-Galactose <=> alpha-D-Galactose (R10619, EC 5.1.3.3). Catalysed by aldose 1-epimerase: LF20184_05885.
(2) alpha-D-Galactose => alpha-D-Galactose 1-phosphate. ATP + alpha-D-Galactose <=> ADP + alpha-D-Galactose 1-phosphate (R01092, EC 2.7.1.6). Catalysed by galactokinase: LF20184_03195.
(3) alpha-D-Galactose 1-phosphate + UDP-glucose <=> UDP-alpha-D-galactose + D-Glucose 1-phosphate. UDP-glucose + alpha-D-Galactose 1-phosphate <=> D-Glucose 1-phosphate + UDP-alpha-D-galactose (R00955, EC 2.7.7.12). Catalysed by UDPglucose--hexose-1-phosphate uridylyltransferase: LF20184_03190.
(4) UDP-alpha-D-galactose <=> UDP-glucose. UDP-glucose <=> UDP-alpha-D-galactose (R00291, EC 5.1.3.2). Catalysed by UDP-glucose 4-epimerase: LF20184_05720.

Further reactions
  D-Tagatose 6-phosphate <=> D-Tagatose 1,6-bisphosphate. D-Tagatose 6-phosphate + ATP <=> D-Tagatose 1,6-bisphosphate + ADP (R03236, EC 2.7.1.11, 2.7.1.144). Catalysed by 6-phosphofructokinase 1: LF20184_07155; tagatose 6-phosphate kinase: LF20184_00950; ATP-dependent phosphofructokinase / diphosphate-dependent phosphofructokinase: LF20184_00575.
  D-Tagatose 1,6-bisphosphate <=> Glycerone phosphate + D-Glyceraldehyde 3-phosphate (R01069, EC 4.1.2.40). Catalysed by tagatose 1,6-diphosphate aldolase: LF20184_00945.
  D-Tagatose 6-phosphate <=> D-Tagatose 1,6-bisphosphate. CTP + D-Tagatose 6-phosphate <=> CDP + D-Tagatose 1,6-bisphosphate (R03237, EC 2.7.1.11). Catalysed by 6-phosphofructokinase 1: LF20184_07155.
  D-Tagatose 6-phosphate <=> D-Tagatose 1,6-bisphosphate. UTP + D-Tagatose 6-phosphate <=> UDP + D-Tagatose 1,6-bisphosphate (R03238, EC 2.7.1.11). Catalysed by 6-phosphofructokinase 1: LF20184_07155.
  D-Tagatose 6-phosphate <=> D-Tagatose 1,6-bisphosphate. ITP + D-Tagatose 6-phosphate <=> IDP + D-Tagatose 1,6-bisphosphate (R03239, EC 2.7.1.11). Catalysed by 6-phosphofructokinase 1: LF20184_07155.
  alpha-D-Glucose <=> alpha-D-Glucose 6-phosphate. ATP + alpha-D-Glucose <=> ADP + alpha-D-Glucose 6-phosphate (R01786, EC 2.7.1.2). Catalysed by glucokinase: LF20184_05195.
  Lactose => Lactose 6'-phosphate. Protein N(pi)-phospho-L-histidine + Lactose <=> Protein histidine + Lactose 6'-phosphate (R04393, EC 2.7.1.207). Catalysed by lactose PTS system EIIA component: LF20184_00855, LF20184_07465, LF20184_07485; lactose PTS system EIICB component: LF20184_00865, LF20184_07460, LF20184_07480.
  Lactose 6'-phosphate => D-Galactose 6-phosphate. Lactose 6'-phosphate + H2O <=> beta-D-Glucose + D-Galactose 6-phosphate (R03256, EC 3.2.1.85). Catalysed by 6-phospho-beta-galactosidase: LF20184_00860, LF20184_07455, LF20184_07475.
  D-Galactose 6-phosphate <=> D-Tagatose 6-phosphate (R03240, EC 5.3.1.26). Catalysed by galactose-6-phosphate isomerase: LF20184_00955, LF20184_00960.
  Sucrose => D-Glucose + D-Fructose. Sucrose + H2O <=> D-Fructose + D-Glucose (R00801, EC 3.2.1.10, 3.2.1.20, 3.2.1.26). Catalysed by oligo-1,6-glucosidase: LF20184_05845, LF20184_12030, LF20184_12095; alpha-glucosidase: LF20184_05830; beta-fructofuranosidase: LF20184_03220.
  Raffinose => Melibiose. Raffinose + H2O <=> Melibiose + D-Fructose (R02410, EC 3.2.1.26). Catalysed by beta-fructofuranosidase: LF20184_03220.
  Stachyose => D-Gal alpha 1->6D-Gal alpha 1->6D-Glucose. Stachyose + H2O <=> D-Gal alpha 1->6D-Gal alpha 1->6D-Glucose + D-Fructose (R03635, EC 3.2.1.26). Catalysed by beta-fructofuranosidase: LF20184_03220.
  D-Glucose 1-phosphate <=> UDP-glucose. UTP + D-Glucose 1-phosphate <=> Diphosphate + UDP-glucose (R00289, EC 2.7.7.9). Catalysed by UTP--glucose-1-phosphate uridylyltransferase: LF20184_03130.
  D-Glucose 1-phosphate <=> alpha-D-Glucose 6-phosphate (R00959, EC 5.4.2.2). Catalysed by phosphoglucomutase: LF20184_03805.
  D-Galactosamine 6-phosphate => D-Tagatose 6-phosphate. D-Galactosamine 6-phosphate + H2O <=> D-Tagatose 6-phosphate + Ammonia (R08365, EC 3.5.99.-). Catalysed by D-galactosamine 6-phosphate deaminase/isomerase: agaS (LF20184_11250).

Modules complete in this genome
  Galactose degradation, Leloir pathway, galactose => alpha-D-glucose-1P (M00632)
  UDP-Gal biosynthesis, Gal => UDP-Gal (M00554)
